Pentose phosphate pathway in Candidimonas nitroreducens

Class: Carbohydrate degradation. Proteins placed by automatic annotation (unreviewed entries).

Sub-pathway: D-ribose 5-phosphate from D-ribulose 5-phosphate (non-oxidative stage)
Step 1 of 1: ribose-5-phosphate isomerase (EC 5.3.1.6). Genes: rpiA (CEY11_19760, A0A225M4Q7)
  aldehydo-D-ribose 5-phosphate = D-ribulose 5-phosphate [RHEA:14657]

Sub-pathway: D-glyceraldehyde 3-phosphate and beta-D-fructose 6-phosphate from D-ribose 5-phosphate and D-xylulose 5-phosphate (non-oxidative stage)
Step 2 of 3: transaldolase (EC 2.2.1.2). Genes: tal (CEY11_11425, A0A225MK08), tal (CEY11_01405, A0A225MYE8)
  D-sedoheptulose 7-phosphate + D-glyceraldehyde 3-phosphate = D-erythrose 4-phosphate + beta-D-fructose 6-phosphate [RHEA:17053]

Sub-pathway: D-ribulose 5-phosphate from D-glucose 6-phosphate (oxidative stage)
Step 1 of 3: glucose-6-phosphate dehydrogenase (NADP(+)) (EC 1.1.1.49); glucose-6-phosphate dehydrogenase [NAD(P)(+)] (EC 1.1.1.363). Genes: zwf (CEY11_10215, A0A225MH34), zwf (CEY11_01400, A0A225MYR0)
  D-glucose 6-phosphate + NADP(+) = 6-phospho-D-glucono-1,5-lactone + NADPH + H(+) [RHEA:15841]
Step 2 of 3: 6-phosphogluconolactonase (EC 3.1.1.31). Genes: pgl (CEY11_10220, A0A225MGU7)
  6-phospho-D-glucono-1,5-lactone + H2O = 6-phospho-D-gluconate + H(+) [RHEA:12556]

Not placed at a step:
Other members. Genes: gnd (CEY11_01395, A0A225MYW5)
